A KEGG organism pathway
Organism: Caulobacter sp. K31 (Prokaryotes > Bacteria > Alphaproteobacteria > Caulobacter)
Derived from the reference map by orthology, which does not show that the pathway is active here.

[Reaction sequence 1]
(1) Pyruvate + Thiamin diphosphate => 2-(alpha-Hydroxyethyl)thiamine diphosphate. Pyruvate + Thiamin diphosphate <=> 2-(alpha-Hydroxyethyl)thiamine diphosphate + CO2 (R00014, EC 1.2.4.1). Catalysed by pyruvate dehydrogenase E1 component subunit alpha: Caul_2760; pyruvate dehydrogenase E1 component subunit beta: Caul_2759; pyruvate dehydrogenase E1 component: Caul_3079.
(2) 2-(alpha-Hydroxyethyl)thiamine diphosphate + Enzyme N6-(lipoyl)lysine <=> [Dihydrolipoyllysine-residue acetyltransferase] S-acetyldihydrolipoyllysine + Thiamin diphosphate (R03270, EC 1.2.4.1). Catalysed by pyruvate dehydrogenase E1 component subunit alpha: Caul_2760; pyruvate dehydrogenase E1 component subunit beta: Caul_2759; pyruvate dehydrogenase E1 component: Caul_3079.
(3) [Dihydrolipoyllysine-residue acetyltransferase] S-acetyldihydrolipoyllysine <=> Acetyl-CoA + Enzyme N6-(dihydrolipoyl)lysine. Acetyl-CoA + Enzyme N6-(dihydrolipoyl)lysine <=> CoA + [Dihydrolipoyllysine-residue acetyltransferase] S-acetyldihydrolipoyllysine (R02569, EC 2.3.1.12). Catalysed by pyruvate dehydrogenase E2 component (dihydrolipoyllysine-residue acetyltransferase): Caul_0581, Caul_2757.
Alternative to steps 1-3: Pyruvate => Acetyl-CoA. Pyruvate + CoA + NAD+ <=> Acetyl-CoA + CO2 + NADH + H+ (R00209, EC 1.2.1.104). Catalysed by pyruvate dehydrogenase E1 component subunit alpha: Caul_2760; pyruvate dehydrogenase E1 component subunit beta: Caul_2759; pyruvate dehydrogenase E1 component: Caul_3079; dihydrolipoyl dehydrogenase: Caul_0235, Caul_2755, Caul_1873; pyruvate dehydrogenase E2 component (dihydrolipoyllysine-residue acetyltransferase): Caul_0581, Caul_2757.
(4) Enzyme N6-(dihydrolipoyl)lysine <=> Enzyme N6-(lipoyl)lysine. Enzyme N6-(dihydrolipoyl)lysine + NAD+ <=> Enzyme N6-(lipoyl)lysine + NADH + H+ (R07618, EC 1.8.1.4). Catalysed by dihydrolipoyl dehydrogenase: Caul_0235, Caul_2755, Caul_1873.

[Reaction sequence 2]
(1) Phosphoenolpyruvate + CO2 => Oxaloacetate. Orthophosphate + Oxaloacetate <=> H2O + Phosphoenolpyruvate + CO2 (R00345, EC 4.1.1.31). Catalysed by phosphoenolpyruvate carboxylase: Caul_1759.
(2) Oxaloacetate <=> (S)-Malate. (S)-Malate + NAD+ <=> Oxaloacetate + NADH + H+ (R00342, EC 1.1.1.37). Catalysed by malate dehydrogenase: Caul_5004.

[Reaction sequence 3]
(1) (S)-Malate <=> Pyruvate + CO2. (S)-Malate + NADP+ <=> Pyruvate + CO2 + NADPH + H+ (R00216, EC 1.1.1.40). Catalysed by malate dehydrogenase (oxaloacetate-decarboxylating)(NADP+): Caul_4968, Caul_3722.
(2) Pyruvate <=> Phosphoenolpyruvate. ATP + Pyruvate + Orthophosphate <=> AMP + Phosphoenolpyruvate + Diphosphate (R00206, EC 2.7.9.1). Catalysed by pyruvate, orthophosphate dikinase: Caul_2179.

[Further reactions]
Acetyl phosphate <=> Acetate. ATP + Acetate <=> ADP + Acetyl phosphate (R00315, EC 2.7.2.1). Catalysed by acetate kinase: Caul_1954.
Phosphoenolpyruvate => Pyruvate. ATP + Pyruvate <=> ADP + Phosphoenolpyruvate (R00200, EC 2.7.1.40). Catalysed by pyruvate kinase: Caul_1443.
Acetate <=> Acetyl adenylate. ATP + Acetate <=> Diphosphate + Acetyl adenylate (R00316, EC 6.2.1.1). Catalysed by acetyl-CoA synthetase: Caul_0111.
Acetyl adenylate <=> Acetyl-CoA. Acetyl adenylate + CoA <=> AMP + Acetyl-CoA (R00236, EC 6.2.1.1). Catalysed by acetyl-CoA synthetase: Caul_0111.
Acetyl-CoA => Acetoacetyl-CoA. 2 Acetyl-CoA <=> CoA + Acetoacetyl-CoA (R00238, EC 2.3.1.9). Catalysed by acetyl-CoA C-acetyltransferase: Caul_1270, Caul_3311, Caul_4515, Caul_1001, Caul_1953, Caul_0126, Caul_4519, Caul_3619, Caul_2916, Caul_5144, Caul_4010, Caul_4752, Caul_3239.
Acetate <=> Acetyl-CoA. Succinyl-CoA + Acetate <=> Acetyl-CoA + Succinate (R10343, EC 2.8.3.18). Catalysed by succinyl-CoA:acetate CoA-transferase: Caul_5056.
Acetyl-CoA => Malonyl-CoA. ATP + Acetyl-CoA + HCO3- <=> ADP + Orthophosphate + Malonyl-CoA (R00742, EC 6.4.1.2). Catalysed by acetyl-CoA carboxylase, biotin carboxylase subunit: Caul_2564; acetyl-CoA carboxylase carboxyl transferase subunit alpha: Caul_0734; acetyl-CoA carboxylase carboxyl transferase subunit beta: Caul_4978; acetyl-CoA carboxylase biotin carboxyl carrier protein: Caul_2565.
Acetyl-CoA => alpha-Isopropylmalate. alpha-Isopropylmalate + CoA <=> Acetyl-CoA + 3-Methyl-2-oxobutanoic acid + H2O (R01213, EC 2.3.3.13). Catalysed by 2-isopropylmalate synthase: Caul_1485.
(R)-Lactate <=> Pyruvate. (R)-Lactate + NAD+ <=> Pyruvate + NADH + H+ (R00704, EC 1.1.1.28). Catalysed by D-lactate dehydrogenase: Caul_1358.
Phosphoenolpyruvate => Pyruvate. Nucleoside triphosphate + Pyruvate <=> NDP + Phosphoenolpyruvate (R02320, EC 2.7.1.40). Catalysed by pyruvate kinase: Caul_1443.
(S)-Malate <=> Fumarate. (S)-Malate <=> Fumarate + H2O (R01082, EC 4.2.1.2). Catalysed by fumarate hydratase, class II: Caul_3367.
(S)-Lactate => Pyruvate. (S)-Lactate + 2 Ferricytochrome c <=> Pyruvate + 2 Ferrocytochrome c + 2 H+ (R00196, EC 1.1.2.3). Catalysed by L-lactate dehydrogenase (cytochrome): Caul_3608.
Acetaldehyde <=> Acetate. Acetaldehyde + NAD+ + H2O <=> Acetate + NADH + H+ (R00710, EC 1.2.1.3). Catalysed by aldehyde dehydrogenase (NAD+): Caul_5442, Caul_4341, Caul_0443.
Acetaldehyde <=> Acetate. Acetaldehyde + NADP+ + H2O <=> Acetate + NADPH + H+ (R00711, EC 1.2.1.-). Catalysed by aldehyde dehydrogenase: Caul_2340.
Ethanol <=> Acetaldehyde. Ethanol + NAD+ <=> Acetaldehyde + NADH + H+ (R00754, EC 1.1.1.1). Catalysed by S-(hydroxymethyl)glutathione dehydrogenase / alcohol dehydrogenase: Caul_3517, Caul_0743; alcohol dehydrogenase, propanol-preferring: Caul_2461, Caul_2341, Caul_2449.
(R)-S-Lactoylglutathione => (R)-Lactate. (R)-S-Lactoylglutathione + H2O <=> Glutathione + (R)-Lactate (R01736, EC 3.1.2.6). Catalysed by hydroxyacylglutathione hydrolase: Caul_0378, Caul_1588.
(R)-S-Lactoylglutathione <=> Methylglyoxal. (R)-S-Lactoylglutathione <=> Glutathione + Methylglyoxal (R02530, EC 4.4.1.5). Catalysed by lactoylglutathione lyase: Caul_2056.

This pathway is Pyruvate metabolism - Caulobacter sp. K31.
KEGG pathway cak00620
Class: Metabolism > Carbohydrate metabolism

[Modules complete in this genome]
Phosphate acetyltransferase-acetate kinase pathway, acetyl-CoA => acetate (M00579)
CAM (Crassulacean acid metabolism), dark (M00168)
Pyruvate oxidation, pyruvate => acetyl-CoA (M00307)
CAM (Crassulacean acid metabolism), light (M00169)
